Target: Add3
Organism: Rattus norvegicus (translated from human by orthology)
Identifier: Q62847
Protein name: Gamma-adducin

Regulation collected from pathway and interaction resources:
Prkca inhibits Add3 [HPRD, HPRD-phos, Kinexus, PhosphoPoint, PhosphoSite, SIGNOR, iPTMnet, phosphoELM; PMID 11895774, 18452278, 18669648, 19651622, 20068231, 20166139, 9607561]
Cdk2 acts on Add3 [HPRD, NetworKIN, PhosphoSite, iPTMnet, phosphoELM; PMID 17570479]
Prkaca acts on Add3 [Kinexus; PMID 9607561]
Prkcb (Protein kinase C beta type) acts on Add3 [HPRD, NetworKIN, PhosphoSite, phosphoELM; PMID 17570479]
Signalling regulators without a cited paper, each acts on Add3: Chek1 [HPRD, PhosphoSite, iPTMnet, phosphoELM]; Prkcd, Prkce, Prkcg [HPRD, PhosphoSite, phosphoELM]
A0A0G2JSI8 regulates transcription of Add3 [HTRIdb; PMID 20610535]
Foxp3 regulates transcription of Add3 [HTRIdb; PMID 20554955]
Phosphorylation at Ser423 by Cdk2 [HPRD, PhosphoSite, phosphoELM]
Phosphorylation at Ser663 by Prkca [HPRD, KEA; PMID 11895774, 18452278, 18669648, 19651622, 20068231, 20166139]
Phosphorylation at Ser692 by Prkca [HPRD, KEA, PhosphoSite, SIGNOR, phosphoELM; PMID 11895774, 18452278, 18669648, 19651622, 20068231, 20166139, 9607561]; Prkca [PhosphoSite, SIGNOR; PMID 11895774]; Prkcb [HPRD, KEA, PhosphoSite, phosphoELM; PMID 17570479]; Prkaca [KEA; PMID 9607561]; Chek1 [HPRD, PhosphoSite, phosphoELM]; Prkcg [HPRD, PhosphoSite, phosphoELM]; Prkcd [HPRD, PhosphoSite, phosphoELM]; Prkce [HPRD, PhosphoSite, phosphoELM]